TCA cycle in Anoxybacillus tepidamans PS2
Subsystem of EMBL GEMs Anoxybacillus tepidamans PS2, a genome-scale metabolic model of Anoxybacillus tepidamans PS2. It holds 4 reactions and 6 genes.
The model file names no subsystems; reactions are grouped by the subsystem or pathway that their identifiers have in BiGG, VMH, KEGG or MetaCyc, so a group may be only a fragment of its pathway.

1. 2-oxoglutarate synthase (rev) (OOR3r), EC 1.2.7.3
   2-Oxoglutarate + CoA + H+ + Oxidized ferredoxin => CO2 + Succinyl-CoA + Reduced ferredoxin  (cytosol)
   Genes: WP_027408764.1 and WP_027408765.1

2. Pyruvate carboxylase (PC), EC 6.4.1.1
   ATP + Bicarbonate + Pyruvate => ADP + H+ + Oxaloacetate + Phosphate  (cytosol)
   Genes: WP_027408266.1 or WP_027410433.1 or (WP_027410433.1 and WP_027410434.1)

3. Pyruvate dehydrogenase (dihydrolipoamide dehydrogenase) reversible (PDHcr), EC 1.8.1.4
   NAD+ + Dihydrolipoamide => H+ + NADH + Lipoamide  (cytosol)
   Genes: WP_027409092.1

4. Oxoglutarate dehydrogenase (lipoamide) (AKGDa), EC 1.2.4.2
   2-Oxoglutarate + H+ + Lipoamide <=> CO2 + S Succinyldihydrolipoamide  (cytosol)